MapMan bin: Protein translocation > chloroplast > inner envelope TIC translocation system > TIC-20 complex > component Tic20-I/IV
Species: Allium sativum
Database: MapMan bin assignment (PLAZA 5.0)
Identifier: 23.1.3.1.1
Parent bin: Protein translocation > chloroplast > inner envelope TIC translocation system > TIC-20 complex

Genes assigned to this bin (5):
Asa3G00058 Asa5G01523 Asa4G05685 Asa2G00302 Asa4G01040
